Chondroitin sulfate biosynthesis in Onchocerca ochengi

Class: Glycan metabolism. Proteins placed by automatic annotation (unreviewed entries).

Member: protein xylosyltransferase (EC 2.4.2.26). Genes: NOO_LOCUS6048 (A0A182EDA0)
  L-seryl-[protein] + UDP-alpha-D-xylose = 3-O-(beta-D-xylosyl)-L-seryl-[protein] + UDP + H(+) [RHEA:50192]
